EMBL GEMs Bosea lupini LMG 26383 CCUG 61248 R 45681: Glycerophospholipid metabolism
Organism: Bosea lupini LMG 26383 CCUG 61248 R 45681
134 reactions and 23 genes.
The model file names no subsystems; reactions are grouped by the subsystem or pathway that their identifiers have in BiGG, VMH, KEGG or MetaCyc, so a group may be only a fragment of its pathway.

1. Acyl-(acyl carrier protein):phosphate acyltransferase (C12:0) (ACPPAT120)
   Dodecanoyl-ACP (n-C12:0ACP) + H+ + Phosphate -> Acyl carrier protein + Dodecanoly-phosphate (n-C12:0)  (cytosol)
   Genes: WP_091830074.1 or (WP_043236751.1 and WP_091830074.1)

2. Acyl-phosphate:glycerol-3-phosphate acyltransferase (C12:0) (APG3PAT120)
   Dodecanoly-phosphate (n-C12:0) + Glycerol 3-phosphate -> 1-dodecanoyl-sn-glycerol 3-phosphate + H+ + Phosphate  (cytosol)
   Genes: WP_091829276.1

3. 1-tetradecanoyl-sn-glycerol 3-phosphate O-acyltransferase (n-C12:0) (AGPAT120), EC 2.3.1.51
   1-dodecanoyl-sn-glycerol 3-phosphate + Dodecanoyl-ACP (n-C12:0ACP) -> Acyl carrier protein + 1,2-didodecanoyl-sn-glycerol 3-phosphate  (cytosol)
   Genes: WP_091830799.1 or WP_091836350.1

4. CDP-diacylglycerol synthetase (n-C12:0) (DASYN120), EC 2.7.7.41
   CTP + H+ + 1,2-didodecanoyl-sn-glycerol 3-phosphate -> CDP-1,2-didodecanoylglycerol + Diphosphate  (cytosol)
   Genes: WP_091828731.1 or WP_091830797.1

5. Phosphatidylglycerol synthase (n-C12:0) (PGSA120), EC 2.7.8.5
   CDP-1,2-didodecanoylglycerol + Glycerol 3-phosphate -> CMP + H+ + Phosphatidylglycerophosphate (didodecanoyl, n-C12:0)  (cytosol)
   Genes: WP_091829669.1 or WP_091842926.1

6. Phosphatidylserine syntase (n-C12:0) (PSSA120), EC 2.7.8.8
   CDP-1,2-didodecanoylglycerol + L-Serine -> CMP + H+ + Phosphatidylserine (didodecanoyl, n-C12:0)  (cytosol)

7. Phosphatidylserine decarboxylase (n-C12:0) (PSD120), EC 4.1.1.65
   H+ + Phosphatidylserine (didodecanoyl, n-C12:0) -> CO2 + Phosphatidylethanolamine (didodecanoyl, n-C12:0)  (cytosol)

8. Acyl-(acyl carrier protein):phosphate acyltransferase (C14:0) (ACPPAT140)
   H+ + Myristoyl-ACP (n-C14:0ACP) + Phosphate -> Acyl carrier protein + Tetradecanoyl-phosphate (n-C14:0)  (cytosol)
   Genes: WP_091830074.1 or (WP_043236751.1 and WP_091830074.1)

9. Acyl-phosphate:glycerol-3-phosphate acyltransferase (C14:0) (APG3PAT140)
   Glycerol 3-phosphate + Tetradecanoyl-phosphate (n-C14:0) -> 1-tetradecanoyl-sn-glycerol 3-phosphate + H+ + Phosphate  (cytosol)
   Genes: WP_091829276.1

10. 1-tetradecanoyl-sn-glycerol 3-phosphate O-acyltransferase (n-C14:0) (AGPAT140), EC 2.3.1.51
   1-tetradecanoyl-sn-glycerol 3-phosphate + Myristoyl-ACP (n-C14:0ACP) -> Acyl carrier protein + 1,2-ditetradecanoyl-sn-glycerol 3-phosphate  (cytosol)
   Genes: WP_091830799.1

11. CDP-diacylglycerol synthetase (n-C14:0) (DASYN140), EC 2.7.7.41
   CTP + H+ + 1,2-ditetradecanoyl-sn-glycerol 3-phosphate -> CDP-1,2-ditetradecanoylglycerol + Diphosphate  (cytosol)
   Genes: WP_091828731.1 or WP_091830797.1

12. Phosphatidylglycerol synthase (n-C14:0) (PGSA140)
   CDP-1,2-ditetradecanoylglycerol + Glycerol 3-phosphate -> CMP + H+ + Phosphatidylglycerophosphate (ditetradecanoyl, n-C14:0)  (cytosol)
   Genes: WP_091829669.1 or WP_091842926.1

13. Phosphatidylserine syntase (n-C14:0) (PSSA140)
   CDP-1,2-ditetradecanoylglycerol + L-Serine -> CMP + H+ + Phosphatidylserine (ditetradecanoyl, n-C14:0)  (cytosol)

14. Phosphatidylserine decarboxylase (n-C14:0) (PSD140)
   H+ + Phosphatidylserine (ditetradecanoyl, n-C14:0) -> CO2 + Phosphatidylethanolamine (ditetradecanoyl, n-C14:0)  (cytosol)

15. Acyl-(acyl carrier protein):phosphate acyltransferase (C14:1) (ACPPAT141)
   H+ + Phosphate + Cis-tetradec-7-enoyl-[acyl-carrier protein] (n-C14:1) -> Acyl carrier protein + Tetradecanoyl-phosphate (n-C14:1)  (cytosol)
   Genes: WP_091830074.1 or (WP_043236751.1 and WP_091830074.1)

16. Acyl-phosphate:glycerol-3-phosphate acyltransferase (C14:1) (APG3PAT141)
   Glycerol 3-phosphate + Tetradecanoyl-phosphate (n-C14:1) -> 1-tetradec-7-enoyl-sn-glycerol 3-phosphate + H+ + Phosphate  (cytosol)
   Genes: WP_091829276.1

17. 1-tetradec-7-enoyl-sn-glycerol 3-phosphate O-acyltransferase (n-C14:1) (AGPAT141), EC 2.3.1.51
   1-tetradec-7-enoyl-sn-glycerol 3-phosphate + Cis-tetradec-7-enoyl-[acyl-carrier protein] (n-C14:1) -> Acyl carrier protein + 1,2-ditetradec-7-enoyl-sn-glycerol 3-phosphate  (cytosol)
   Genes: WP_091830799.1

18. CDP-diacylglycerol synthetase (n-C14:1) (DASYN141), EC 2.7.7.41
   CTP + H+ + 1,2-ditetradec-7-enoyl-sn-glycerol 3-phosphate -> CDP-1,2-ditetradec-7-enoylglycerol + Diphosphate  (cytosol)
   Genes: WP_091828731.1 or WP_091830797.1

19. Phosphatidylglycerol synthase (n-C14:1) (PGSA141)
   CDP-1,2-ditetradec-7-enoylglycerol + Glycerol 3-phosphate -> CMP + H+ + Phosphatidylglycerophosphate (ditetradec-7-enoyl, n-C14:1)  (cytosol)
   Genes: WP_091829669.1 or WP_091842926.1

20. Phosphatidylserine syntase (n-C14:1) (PSSA141)
   CDP-1,2-ditetradec-7-enoylglycerol + L-Serine -> CMP + H+ + Phosphatidylserine (ditetradec-7-enoyl, n-C14:1)  (cytosol)

21. Phosphatidylserine decarboxylase (n-C14:1) (PSD141)
   H+ + Phosphatidylserine (ditetradec-7-enoyl, n-C14:1) -> CO2 + Phosphatidylethanolamine (ditetradec-7-enoyl, n-C14:1)  (cytosol)

22. Acyl-(acyl carrier protein):phosphate acyltransferase (C16:0) (ACPPAT160)
   H+ + Palmitoyl-ACP (n-C16:0ACP) + Phosphate -> Acyl carrier protein + Hexadecanoyl-phosphate (n-C16:0)  (cytosol)
   Genes: WP_091830074.1 or (WP_043236751.1 and WP_091830074.1)

23. Acyl-phosphate:glycerol-3-phosphate acyltransferase (C16:0) (APG3PAT160)
   Glycerol 3-phosphate + Hexadecanoyl-phosphate (n-C16:0) -> 1-hexadecanoyl-sn-glycerol 3-phosphate + H+ + Phosphate  (cytosol)
   Genes: WP_091829276.1

24. 1-hexadecanoyl-sn-glycerol 3-phosphate O-acyltransferase (n-C16:0) (AGPAT160), EC 2.3.1.51
   1-hexadecanoyl-sn-glycerol 3-phosphate + Palmitoyl-ACP (n-C16:0ACP) -> Acyl carrier protein + 1,2-dihexadecanoyl-sn-glycerol 3-phosphate  (cytosol)
   Genes: WP_091830799.1 or WP_091835798.1 or WP_091836350.1

25. CDP-diacylglycerol synthetase (n-C16:0) (DASYN160), EC 2.7.7.41
   CTP + H+ + 1,2-dihexadecanoyl-sn-glycerol 3-phosphate -> CDP-1,2-dihexadecanoylglycerol + Diphosphate  (cytosol)
   Genes: WP_091828731.1 or WP_091830797.1

26. Phosphatidylglycerol synthase (n-C16:0) (PGSA160), EC 2.7.8.5
   CDP-1,2-dihexadecanoylglycerol + Glycerol 3-phosphate -> CMP + H+ + Phosphatidylglycerophosphate (dihexadecanoyl, n-C16:0)  (cytosol)
   Genes: WP_091829669.1 or WP_091842926.1

27. Phosphatidylserine syntase (n-C16:0) (PSSA160), EC 2.7.8.8
   CDP-1,2-dihexadecanoylglycerol + L-Serine -> CMP + H+ + Phosphatidylserine (dihexadecanoyl, n-C16:0)  (cytosol)
   Genes: WP_091830675.1

28. Phosphatidylserine decarboxylase (n-C16:0) (PSD160), EC 4.1.1.65
   H+ + Phosphatidylserine (dihexadecanoyl, n-C16:0) -> CO2 + Phosphatidylethanolamine (dihexadecanoyl, n-C16:0)  (cytosol)
   Genes: WP_091830678.1

29. Acyl-(acyl carrier protein):phosphate acyltransferase (C16:1) (ACPPAT161)
   H+ + Cis-hexadec-9-enoyl-[acyl-carrier protein] (n-C16:1) + Phosphate -> Acyl carrier protein + Hexadecanoyl-phosphate (n-C16:1)  (cytosol)
   Genes: WP_091830074.1 or (WP_043236751.1 and WP_091830074.1)

30. Acyl-phosphate:glycerol-3-phosphate acyltransferase (C16:1) (APG3PAT161)
   Glycerol 3-phosphate + Hexadecanoyl-phosphate (n-C16:1) -> 1-hexadec-9-enoyl-sn-glycerol 3-phosphate + H+ + Phosphate  (cytosol)
   Genes: WP_091829276.1

31. 1-hexadec-7-enoyl-sn-glycerol 3-phosphate O-acyltransferase (n-C16:1) (AGPAT161), EC 2.3.1.51
   1-hexadec-9-enoyl-sn-glycerol 3-phosphate + Cis-hexadec-9-enoyl-[acyl-carrier protein] (n-C16:1) -> Acyl carrier protein + 1,2-dihexadec-9-enoyl-sn-glycerol 3-phosphate  (cytosol)
   Genes: WP_091830799.1 or WP_091836350.1

32. CDP-diacylglycerol synthetase (n-C16:1) (DASYN161), EC 2.7.7.41
   CTP + H+ + 1,2-dihexadec-9-enoyl-sn-glycerol 3-phosphate -> CDP-1,2-dihexadec-9-enoylglycerol + Diphosphate  (cytosol)
   Genes: WP_091828731.1 or WP_091830797.1

33. Phosphatidylglycerol synthase (n-C16:1) (PGSA161), EC 2.7.8.5
   CDP-1,2-dihexadec-9-enoylglycerol + Glycerol 3-phosphate -> CMP + H+ + Phosphatidylglycerophosphate (dihexadec-9-enoyl, n-C16:1)  (cytosol)
   Genes: WP_091829669.1 or WP_091842926.1

34. Phosphatidylserine syntase (n-C16:1) (PSSA161), EC 2.7.8.8
   CDP-1,2-dihexadec-9-enoylglycerol + L-Serine -> CMP + H+ + Phosphatidylserine (dihexadec-9-enoyl, n-C16:1)  (cytosol)

35. Phosphatidylserine decarboxylase (n-C16:1) (PSD161), EC 4.1.1.65
   H+ + Phosphatidylserine (dihexadec-9-enoyl, n-C16:1) -> CO2 + Phosphatidylethanolamine (dihexadec-9enoyl, n-C16:1)  (cytosol)

36. Acyl-(acyl carrier protein):phosphate acyltransferase (C18:0) (ACPPAT180)
   H+ + Octadecanoyl-ACP (n-C18:0ACP) + Phosphate -> Acyl carrier protein + Octadecanoyl-phosphate (n-C18:0)  (cytosol)
   Genes: WP_091830074.1 or (WP_043236751.1 and WP_091830074.1)

37. Acyl-phosphate:glycerol-3-phosphate acyltransferase (C18:0) (APG3PAT180)
   Glycerol 3-phosphate + Octadecanoyl-phosphate (n-C18:0) -> 1-octadecanoyl-sn-glycerol 3-phosphate + H+ + Phosphate  (cytosol)
   Genes: WP_091829276.1

38. 1-octadecanoyl-sn-glycerol 3-phosphate O-acyltransferase (n-C18:0) (AGPAT180), EC 2.3.1.51
   1-octadecanoyl-sn-glycerol 3-phosphate + Octadecanoyl-ACP (n-C18:0ACP) -> Acyl carrier protein + 1,2-dioctadecanoyl-sn-glycerol 3-phosphate  (cytosol)
   Genes: WP_091830799.1 or WP_091836350.1

39. CDP-diacylglycerol synthetase (n-C18:0) (DASYN180), EC 2.7.7.41
   CTP + H+ + 1,2-dioctadecanoyl-sn-glycerol 3-phosphate -> CDP-1,2-dioctadecanoylglycerol + Diphosphate  (cytosol)
   Genes: WP_091828731.1 or WP_091830797.1

40. Phosphatidylglycerol synthase (n-C18:0) (PGSA180), EC 2.7.8.5
   CDP-1,2-dioctadecanoylglycerol + Glycerol 3-phosphate -> CMP + H+ + Phosphatidylglycerophosphate (dioctadecanoyl, n-C18:0)  (cytosol)
   Genes: WP_091829669.1 or WP_091842926.1

41. Phosphatidylserine syntase (n-C18:0) (PSSA180), EC 2.7.8.8
   CDP-1,2-dioctadecanoylglycerol + L-Serine -> CMP + H+ + Phosphatidylserine (dioctadecanoyl, n-C18:0)  (cytosol)
   Genes: WP_091830675.1

42. Phosphatidylserine decarboxylase (n-C18:0) (PSD180), EC 4.1.1.65
   H+ + Phosphatidylserine (dioctadecanoyl, n-C18:0) -> CO2 + Phosphatidylethanolamine (dioctadecanoyl, n-C18:0)  (cytosol)
   Genes: WP_091830678.1

43. Acyl-(acyl carrier protein):phosphate acyltransferase (C18:1) (ACPPAT181)
   H+ + Cis-octadec-11-enoyl-[acyl-carrier protein] (n-C18:1) + Phosphate -> Acyl carrier protein + Octadecanoyl-phosphate (n-C18:1)  (cytosol)
   Genes: WP_091830074.1 or (WP_043236751.1 and WP_091830074.1)

44. Acyl-phosphate:glycerol-3-phosphate acyltransferase (C18:1) (APG3PAT181)
   Glycerol 3-phosphate + Octadecanoyl-phosphate (n-C18:1) -> 1-octadec-11-enoyl-sn-glycerol 3-phosphate + H+ + Phosphate  (cytosol)
   Genes: WP_091829276.1

45. 1-octadec-7-enoyl-sn-glycerol 3-phosphate O-acyltransferase (n-C18:1) (AGPAT181), EC 2.3.1.51
   1-octadec-11-enoyl-sn-glycerol 3-phosphate + Cis-octadec-11-enoyl-[acyl-carrier protein] (n-C18:1) -> Acyl carrier protein + 1,2-dioctadec-11-enoyl-sn-glycerol 3-phosphate  (cytosol)
   Genes: WP_091830799.1 or WP_091836350.1

46. CDP-diacylglycerol synthetase (n-C18:1) (DASYN181), EC 2.7.7.41
   CTP + H+ + 1,2-dioctadec-11-enoyl-sn-glycerol 3-phosphate -> CDP-1,2-dioctadec-11-enoylglycerol + Diphosphate  (cytosol)
   Genes: WP_091828731.1 or WP_091830797.1

47. Phosphatidylglycerol synthase (n-C18:1) (PGSA181), EC 2.7.8.5
   CDP-1,2-dioctadec-11-enoylglycerol + Glycerol 3-phosphate -> CMP + H+ + Phosphatidylglycerophosphate (dioctadec-11-enoyl, n-C18:1)  (cytosol)
   Genes: WP_091829669.1 or WP_091842926.1

48. Glycerophosphodiester phosphodiesterase (Glycerophosphocholine) (GPDDA1), EC 3.1.4.46
   Sn-Glycero-3-phosphocholine + H2O -> Choline + Glycerol 3-phosphate + H+  (cytosol)
   Genes: WP_091841572.1

49. Glycerol-3-phosphate dehydrogenase (NAD) (G3PD1), EC 1.1.1.94
   Glycerol 3-phosphate + NAD+ <-> Dihydroxyacetone phosphate + H+ + NADH  (cytosol)
   Genes: WP_091832056.1 or WP_091836331.1

50. Glycerol-3-phosphate dehydrogenase (NADP) (G3PD2_1), EC 1.1.1.94
   Dihydroxyacetone phosphate + H+ + NADPH -> Glycerol 3-phosphate + NADP+  (cytosol)
   Genes: WP_091836331.1

51. Glycerophosphodiester phosphodiesterase (Glycerophosphoserine) (GPDDA3), EC 3.1.4.46
   Glycerophosphoserine + H2O -> Glycerol 3-phosphate + H+ + L-Serine  (cytosol)
   Genes: WP_091841572.1

52. Glycerophosphodiester phosphodiesterase (Glycerophosphoinositol) (GPDDA5), EC 3.1.4.44
   Sn-Glycero-3-phospho-1-inositol + H2O -> Glycerol 3-phosphate + H+ + Myo-Inositol  (cytosol)
   Genes: WP_091841572.1

53. Lysophospholipase L2 (2-acylglycerophosphoethanolamine, n-C12:0) (LPLIPAL2E120)
   2-Acyl-sn-glycero-3-phosphoethanolamine (n-C12:0) + H2O -> Dodecanoate (n-C12:0) + Sn-Glycero-3-phosphoethanolamine + H+  (cytosol)
   Genes: WP_091838108.1

54. 2-acyl-glycerophospho-ethanolamine acyltransferase (n-C12:0) (2AGPEAT120)
   2-Acyl-sn-glycero-3-phosphoethanolamine (n-C12:0) + ATP + Dodecanoate (n-C12:0) -> AMP + Phosphatidylethanolamine (didodecanoyl, n-C12:0) + Diphosphate  (cytosol)
   Genes: WP_091836783.1 or WP_091836794.1 or WP_091837335.1

55. 2-acyl-glycerophospho-glycerol acyltransferase (n-C12:0) (2AGPGAT120)
   2-Acyl-sn-glycero-3-phosphoglycerol (n-C12:0) + ATP + Dodecanoate (n-C12:0) -> AMP + Phosphatidylglycerol (didodecanoyl, n-C12:0) + Diphosphate  (cytosol)
   Genes: WP_091836783.1 or WP_091836794.1 or WP_091837335.1

56. Glycerophosphodiester phosphodiesterase (Glycerophosphoethanolamine) (GPDDA2), EC 3.1.4.46
   Sn-Glycero-3-phosphoethanolamine + H2O -> Ethanolamine + Glycerol 3-phosphate + H+  (cytosol)
   Genes: WP_091829613.1 or WP_091841572.1

57. Lysophospholipase L2 (2-acylglycerophosphoethanolamine, n-C14:0) (LPLIPAL2E140)
   2-Acyl-sn-glycero-3-phosphoethanolamine (n-C14:0) + H2O -> Sn-Glycero-3-phosphoethanolamine + H+ + Tetradecanoate (n-C14:0)  (cytosol)
   Genes: WP_091838108.1

58. 2-acyl-glycerophospho-ethanolamine acyltransferase (n-C14:0) (2AGPEAT140)
   2-Acyl-sn-glycero-3-phosphoethanolamine (n-C14:0) + ATP + Tetradecanoate (n-C14:0) -> AMP + Phosphatidylethanolamine (ditetradecanoyl, n-C14:0) + Diphosphate  (cytosol)
   Genes: WP_091836783.1 or WP_091836794.1 or WP_091837335.1

59. 2-acyl-glycerophospho-glycerol acyltransferase (n-C14:0) (2AGPGAT140)
   2-Acyl-sn-glycero-3-phosphoglycerol (n-C14:0) + ATP + Tetradecanoate (n-C14:0) -> AMP + Phosphatidylglycerol (ditetradecanoyl, n-C14:0) + Diphosphate  (cytosol)
   Genes: WP_091836783.1 or WP_091836794.1 or WP_091837335.1

60. Lysophospholipase L2 (2-acylglycerophosphoethanolamine, n-C14:1) (LPLIPAL2E141)
   2-Acyl-sn-glycero-3-phosphoethanolamine (n-C14:1) + H2O -> Sn-Glycero-3-phosphoethanolamine + H+ + Tetradecenoate (n-C14:1)  (cytosol)
   Genes: WP_091838108.1

61. 2-acyl-glycerophospho-ethanolamine acyltransferase (n-C14:1) (2AGPEAT141)
   2-Acyl-sn-glycero-3-phosphoethanolamine (n-C14:1) + ATP + Tetradecenoate (n-C14:1) -> AMP + Phosphatidylethanolamine (ditetradec-7-enoyl, n-C14:1) + Diphosphate  (cytosol)
   Genes: WP_091836783.1 or WP_091836794.1 or WP_091837335.1

62. 2-acyl-glycerophospho-glycerol acyltransferase (n-C14:1) (2AGPGAT141)
   2-Acyl-sn-glycero-3-phosphoglycerol (n-C14:1) + ATP + Tetradecenoate (n-C14:1) -> AMP + Phosphatidylglycerol (ditetradec-7-enoyl, n-C14:1) + Diphosphate  (cytosol)
   Genes: WP_091836783.1 or WP_091836794.1 or WP_091837335.1

63. Lysophospholipase L2 (2-acylglycerophosphoethanolamine, n-C16:0) (LPLIPAL2E160), EC 3.1.1.5
   2-Acyl-sn-glycero-3-phosphoethanolamine (n-C16:0) + H2O -> Sn-Glycero-3-phosphoethanolamine + H+ + Hexadecanoate (n-C16:0)  (cytosol)
   Genes: WP_091838108.1

64. 2-acyl-glycerophospho-ethanolamine acyltransferase (n-C16:0) (2AGPEAT160), EC 2.3.1.40
   2-Acyl-sn-glycero-3-phosphoethanolamine (n-C16:0) + ATP + Hexadecanoate (n-C16:0) -> AMP + Phosphatidylethanolamine (dihexadecanoyl, n-C16:0) + Diphosphate  (cytosol)
   Genes: WP_091836783.1 or WP_091836794.1 or WP_091837335.1

65. 2-acyl-glycerophospho-glycerol acyltransferase (n-C16:0) (2AGPGAT160)
   2-Acyl-sn-glycero-3-phosphoglycerol (n-C16:0) + ATP + Hexadecanoate (n-C16:0) -> AMP + Phosphatidylglycerol (dihexadecanoyl, n-C16:0) + Diphosphate  (cytosol)
   Genes: WP_091836783.1 or WP_091836794.1 or WP_091837335.1

66. Lysophospholipase L2 (2-acylglycerophosphoethanolamine, n-C16:1) (LPLIPAL2E161)
   2-Acyl-sn-glycero-3-phosphoethanolamine (n-C16:1) + H2O -> Sn-Glycero-3-phosphoethanolamine + H+ + Hexadecenoate (n-C16:1)  (cytosol)
   Genes: WP_091838108.1

67. 2-acyl-glycerophospho-ethanolamine acyltransferase (n-C16:1) (2AGPEAT161)
   2-Acyl-sn-glycero-3-phosphoethanolamine (n-C16:1) + ATP + Hexadecenoate (n-C16:1) -> AMP + Phosphatidylethanolamine (dihexadec-9enoyl, n-C16:1) + Diphosphate  (cytosol)
   Genes: WP_091836783.1 or WP_091836794.1 or WP_091837335.1

68. 2-acyl-glycerophospho-glycerol acyltransferase (n-C16:1) (2AGPGAT161)
   2-Acyl-sn-glycero-3-phosphoglycerol (n-C16:1) + ATP + Hexadecenoate (n-C16:1) -> AMP + Phosphatidylglycerol (dihexadec-9-enoyl, n-C16:1) + Diphosphate  (cytosol)
   Genes: WP_091836783.1 or WP_091836794.1 or WP_091837335.1

69. Lysophospholipase L2 (2-acylglycerophosphoethanolamine, n-C18:0) (LPLIPAL2E180), EC 3.1.1.5
   2-Acyl-sn-glycero-3-phosphoethanolamine (n-C18:0) + H2O -> Sn-Glycero-3-phosphoethanolamine + H+ + Octadecanoate (n-C18:0)  (cytosol)
   Genes: WP_091838108.1

70. 2-acyl-glycerophospho-ethanolamine acyltransferase (n-C18:0) (2AGPEAT180), EC 2.3.1.40
   2-Acyl-sn-glycero-3-phosphoethanolamine (n-C18:0) + ATP + Octadecanoate (n-C18:0) -> AMP + Phosphatidylethanolamine (dioctadecanoyl, n-C18:0) + Diphosphate  (cytosol)
   Genes: WP_091836783.1 or WP_091836794.1 or WP_091837335.1

71. 2-acyl-glycerophospho-glycerol acyltransferase (n-C18:0) (2AGPGAT180)
   2-Acyl-sn-glycero-3-phosphoglycerol (n-C18:0) + ATP + Octadecanoate (n-C18:0) -> AMP + Phosphatidylglycerol (dioctadecanoyl, n-C18:0) + Diphosphate  (cytosol)
   Genes: WP_091836783.1 or WP_091836794.1 or WP_091837335.1

72. Lysophospholipase L2 (2-acylglycerophosphoglycerol, n-C12:0) (LPLIPAL2G120)
   2-Acyl-sn-glycero-3-phosphoglycerol (n-C12:0) + H2O -> Dodecanoate (n-C12:0) + Glycerophosphoglycerol + H+  (cytosol)
   Genes: WP_091838108.1

73. Glycerophosphodiester phosphodiesterase (Glycerophosphoglycerol) (GPDDA4), EC 3.1.4.46
   Glycerophosphoglycerol + H2O -> Glycerol + Glycerol 3-phosphate + H+  (cytosol)
   Genes: WP_091841572.1

74. Lysophospholipase L2 (2-acylglycerophosphoglycerol, n-C14:0) (LPLIPAL2G140)
   2-Acyl-sn-glycero-3-phosphoglycerol (n-C14:0) + H2O -> Glycerophosphoglycerol + H+ + Tetradecanoate (n-C14:0)  (cytosol)
   Genes: WP_091838108.1

75. Lysophospholipase L2 (2-acylglycerophosphoglycerol, n-C14:1) (LPLIPAL2G141)
   2-Acyl-sn-glycero-3-phosphoglycerol (n-C14:1) + H2O -> Glycerophosphoglycerol + H+ + Tetradecenoate (n-C14:1)  (cytosol)
   Genes: WP_091838108.1

76. Lysophospholipase L2 (2-acylglycerophosphoglycerol, n-C16:0) (LPLIPAL2G160)
   2-Acyl-sn-glycero-3-phosphoglycerol (n-C16:0) + H2O -> Glycerophosphoglycerol + H+ + Hexadecanoate (n-C16:0)  (cytosol)
   Genes: WP_091838108.1

77. Lysophospholipase L2 (2-acylglycerophosphoglycerol, n-C16:1) (LPLIPAL2G161)
   2-Acyl-sn-glycero-3-phosphoglycerol (n-C16:1) + H2O -> Glycerophosphoglycerol + H+ + Hexadecenoate (n-C16:1)  (cytosol)
   Genes: WP_091838108.1

78. Lysophospholipase L2 (2-acylglycerophosphoglycerol, n-C18:0) (LPLIPAL2G180)
   2-Acyl-sn-glycero-3-phosphoglycerol (n-C18:0) + H2O -> Glycerophosphoglycerol + H+ + Octadecanoate (n-C18:0)  (cytosol)
   Genes: WP_091838108.1

79. Lysophospholipase L2 (2-acylglycerophosphoglycerol, n-C18:1) (LPLIPAL2G181)
   2-Acyl-sn-glycero-3-phosphoglycerol (n-C18:1) + H2O -> Glycerophosphoglycerol + H+ + Octadecenoate (n-C18:1)  (cytosol)
   Genes: WP_091838108.1

80. 2-acyl-glycerophospho-ethanolamine acyltransferase (n-C18:1) (2AGPEAT181)
   2-Acyl-sn-glycero-3-phosphoethanolamine (n-C18:1) + ATP + Octadecenoate (n-C18:1) -> AMP + Phosphatidylethanolamine (dioctadec-11-enoyl, n-C18:1) + Diphosphate  (cytosol)
   Genes: WP_091836783.1 or WP_091836794.1 or WP_091837335.1

81. 2-acyl-glycerophospho-glycerol acyltransferase (n-C18:1) (2AGPGAT181)
   2-Acyl-sn-glycero-3-phosphoglycerol (n-C18:1) + ATP + Octadecenoate (n-C18:1) -> AMP + Phosphatidylglycerol (dioctadec-11-enoyl, n-C18:1) + Diphosphate  (cytosol)
   Genes: WP_091836783.1 or WP_091836794.1 or WP_091837335.1

82. Phosphatidylglycerol phosphate phosphatase (periplasm, n-C14:0) (PGPP120pp), EC 3.1.3.27
   H2O + Phosphatidylglycerophosphate (didodecanoyl, n-C12:0) -> Phosphatidylglycerol (didodecanoyl, n-C12:0) + Phosphate  (periplasm)

83. Cardiolipin synthase (periplasmic, n-C12:0) (CLPNS120pp)
   2 Phosphatidylglycerol (didodecanoyl, n-C12:0) <-> Cardiolipin (tetradodecanoyl, n-C12:0) + Glycerol  (periplasm)
   Genes: WP_091833022.1 or WP_091833639.1

84. Cardiolipin hydrolase (periplasm, n-C12:0) (CLPNH120pp)
   Cardiolipin (tetradodecanoyl, n-C12:0) + H2O -> H+ + 1,2-didodecanoyl-sn-glycerol 3-phosphate + Phosphatidylglycerol (didodecanoyl, n-C12:0)  (periplasm)

85. Phospholipase A2 (phosphatidate, n-C12:0) (periplasm) (PLIPA2A120pp), EC 3.1.1.4
   H2O + 1,2-didodecanoyl-sn-glycerol 3-phosphate -> 1-dodecanoyl-sn-glycerol 3-phosphate + Dodecanoate (n-C12:0) + H+  (periplasm)

86. Lysophospholipase L1 (2-acylglycerophosphotidate, n-C12:0) (periplasm) (LPLIPAL1A120pp), EC 3.1.1.5
   1-dodecanoyl-sn-glycerol 3-phosphate + H2O -> Dodecanoate (n-C12:0) + Glycerol 3-phosphate + H+  (periplasm)
   Genes: WP_091843026.1

87. Phospholipase A1 (phosphatidylglycerol, n-C12:0) (periplasm) (PLIPA1G120pp)
   H2O + Phosphatidylglycerol (didodecanoyl, n-C12:0) -> 2-Acyl-sn-glycero-3-phosphoglycerol (n-C12:0) + Dodecanoate (n-C12:0) + H+  (periplasm)

88. Cardiolipin synthase (periplasmic, n-C14:0) (CLPNS140pp)
   2 Phosphatidylglycerol (ditetradecanoyl, n-C14:0) <-> Cardiolipin (tetratetradecanoyl, n-C14:0) + Glycerol  (periplasm)
   Genes: WP_091833022.1 or WP_091833639.1

89. Cardiolipin hydrolase (periplasm, n-C14:0) (CLPNH140pp)
   Cardiolipin (tetratetradecanoyl, n-C14:0) + H2O -> H+ + 1,2-ditetradecanoyl-sn-glycerol 3-phosphate + Phosphatidylglycerol (ditetradecanoyl, n-C14:0)  (periplasm)

90. Phospholipase A2 (phosphatidate, n-C14:0) (periplasm) (PLIPA2A140pp), EC 3.1.1.4
   H2O + 1,2-ditetradecanoyl-sn-glycerol 3-phosphate -> 1-tetradecanoyl-sn-glycerol 3-phosphate + H+ + Tetradecanoate (n-C14:0)  (periplasm)

91. Lysophospholipase L1 (2-acylglycerophosphotidate, n-C14:0) (periplasm) (LPLIPAL1A140pp), EC 3.1.1.5
   1-tetradecanoyl-sn-glycerol 3-phosphate + H2O -> Glycerol 3-phosphate + H+ + Tetradecanoate (n-C14:0)  (periplasm)
   Genes: WP_091843026.1

92. Phospholipase A1 (phosphatidylglycerol, n-C14:0) (periplasm) (PLIPA1G140pp)
   H2O + Phosphatidylglycerol (ditetradecanoyl, n-C14:0) -> 2-Acyl-sn-glycero-3-phosphoglycerol (n-C14:0) + H+ + Tetradecanoate (n-C14:0)  (periplasm)

93. Phospholipase A2 (phosphatidylglycerol, n-C14:0) (periplasm) (PLIPA2G140pp)
   H2O + Phosphatidylglycerol (ditetradecanoyl, n-C14:0) -> 1-Acyl-sn-glycero-3-phosphoglycerol (n-C14:0) + H+ + Tetradecanoate (n-C14:0)  (periplasm)

94. Lysophospholipase L1 (2-acylglycerophosphoglycerol, n-C14:0) (periplasm) (LPLIPAL1G140pp)
   1-Acyl-sn-glycero-3-phosphoglycerol (n-C14:0) + H2O -> Glycerophosphoglycerol + H+ + Tetradecanoate (n-C14:0)  (periplasm)
   Genes: WP_091843026.1

95. Cardiolipin synthase (periplasmic, n-C14:1) (CLPNS141pp)
   2 Phosphatidylglycerol (ditetradec-7-enoyl, n-C14:1) <-> Cardiolipin (tetratetradec-7-enoyl, n-C14:1) + Glycerol  (periplasm)
   Genes: WP_091833022.1 or WP_091833639.1

96. Cardiolipin hydrolase (periplasm, n-C14:1) (CLPNH141pp)
   Cardiolipin (tetratetradec-7-enoyl, n-C14:1) + H2O -> H+ + 1,2-ditetradec-7-enoyl-sn-glycerol 3-phosphate + Phosphatidylglycerol (ditetradec-7-enoyl, n-C14:1)  (periplasm)

97. Phospholipase A2 (phosphatidate, n-C14:1) (periplasm) (PLIPA2A141pp), EC 3.1.1.4
   H2O + 1,2-ditetradec-7-enoyl-sn-glycerol 3-phosphate -> 1-tetradec-7-enoyl-sn-glycerol 3-phosphate + H+ + Tetradecenoate (n-C14:1)  (periplasm)

98. Lysophospholipase L1 (2-acylglycerophosphotidate, n-C14:1) (periplasm) (LPLIPAL1A141pp), EC 3.1.1.5
   1-tetradec-7-enoyl-sn-glycerol 3-phosphate + H2O -> Glycerol 3-phosphate + H+ + Tetradecenoate (n-C14:1)  (periplasm)
   Genes: WP_091843026.1

99. Phospholipase A1 (phosphatidylglycerol, n-C14:1) (periplasm) (PLIPA1G141pp)
   H2O + Phosphatidylglycerol (ditetradec-7-enoyl, n-C14:1) -> 2-Acyl-sn-glycero-3-phosphoglycerol (n-C14:1) + H+ + Tetradecenoate (n-C14:1)  (periplasm)

100. Cardiolipin synthase (periplasmic, n-C16:0) (CLPNS160pp)
   2 Phosphatidylglycerol (dihexadecanoyl, n-C16:0) <-> Cardiolipin (tetrahexadecanoyl, n-C16:0) + Glycerol  (periplasm)
   Genes: WP_091833022.1 or WP_091833639.1

101. Cardiolipin hydrolase (periplasm, n-C16:0) (CLPNH160pp)
   Cardiolipin (tetrahexadecanoyl, n-C16:0) + H2O -> H+ + 1,2-dihexadecanoyl-sn-glycerol 3-phosphate + Phosphatidylglycerol (dihexadecanoyl, n-C16:0)  (periplasm)

102. Phospholipase A2 (phosphatidate, n-C16:0) (periplasm) (PLIPA2A160pp), EC 3.1.1.4
   H2O + 1,2-dihexadecanoyl-sn-glycerol 3-phosphate -> 1-hexadecanoyl-sn-glycerol 3-phosphate + H+ + Hexadecanoate (n-C16:0)  (periplasm)

103. Lysophospholipase L1 (2-acylglycerophosphotidate, n-C16:0) (periplasm) (LPLIPAL1A160pp), EC 3.1.1.5
   1-hexadecanoyl-sn-glycerol 3-phosphate + H2O -> Glycerol 3-phosphate + H+ + Hexadecanoate (n-C16:0)  (periplasm)
   Genes: WP_091843026.1

104. Phospholipase A1 (phosphatidylglycerol, n-C16:0) (periplasm) (PLIPA1G160pp)
   H2O + Phosphatidylglycerol (dihexadecanoyl, n-C16:0) -> 2-Acyl-sn-glycero-3-phosphoglycerol (n-C16:0) + H+ + Hexadecanoate (n-C16:0)  (periplasm)

105. Cardiolipin synthase (periplasmic, n-C16:1) (CLPNS161pp)
   2 Phosphatidylglycerol (dihexadec-9-enoyl, n-C16:1) <-> Cardiolipin (tetrahexadec-9-enoyl, n-C16:1) + Glycerol  (periplasm)
   Genes: WP_091833022.1 or WP_091833639.1

106. Cardiolipin hydrolase (periplasm, n-C16:1) (CLPNH161pp)
   Cardiolipin (tetrahexadec-9-enoyl, n-C16:1) + H2O -> H+ + 1,2-dihexadec-9-enoyl-sn-glycerol 3-phosphate + Phosphatidylglycerol (dihexadec-9-enoyl, n-C16:1)  (periplasm)

107. Phospholipase A2 (phosphatidate, n-C16:1) (periplasm) (PLIPA2A161pp)
   H2O + 1,2-dihexadec-9-enoyl-sn-glycerol 3-phosphate -> 1-hexadec-9-enoyl-sn-glycerol 3-phosphate + H+ + Hexadecenoate (n-C16:1)  (periplasm)

108. Lysophospholipase L1 (2-acylglycerophosphotidate, n-C16:1) (periplasm) (LPLIPAL1A161pp)
   1-hexadec-9-enoyl-sn-glycerol 3-phosphate + H2O -> Glycerol 3-phosphate + H+ + Hexadecenoate (n-C16:1)  (periplasm)
   Genes: WP_091843026.1

109. Phospholipase A1 (phosphatidylglycerol, n-C16:1) (periplasm) (PLIPA1G161pp)
   H2O + Phosphatidylglycerol (dihexadec-9-enoyl, n-C16:1) -> 2-Acyl-sn-glycero-3-phosphoglycerol (n-C16:1) + H+ + Hexadecenoate (n-C16:1)  (periplasm)

110. Cardiolipin synthase (periplasmic, n-C18:0) (CLPNS180pp)
   2 Phosphatidylglycerol (dioctadecanoyl, n-C18:0) <-> Cardiolipin (tetraoctadecanoyl, n-C18:0) + Glycerol  (periplasm)
   Genes: WP_091833022.1 or WP_091833639.1

111. Cardiolipin hydrolase (periplasm, n-C18:0) (CLPNH180pp)
   Cardiolipin (tetraoctadecanoyl, n-C18:0) + H2O -> H+ + 1,2-dioctadecanoyl-sn-glycerol 3-phosphate + Phosphatidylglycerol (dioctadecanoyl, n-C18:0)  (periplasm)

112. Phospholipase A2 (phosphatidate, n-C18:0) (periplasm) (PLIPA2A180pp), EC 3.1.1.4
   H2O + 1,2-dioctadecanoyl-sn-glycerol 3-phosphate -> 1-octadecanoyl-sn-glycerol 3-phosphate + H+ + Octadecanoate (n-C18:0)  (periplasm)

113. Lysophospholipase L1 (2-acylglycerophosphotidate, n-C18:0) (periplasm) (LPLIPAL1A180pp), EC 3.1.1.5
   1-octadecanoyl-sn-glycerol 3-phosphate + H2O -> Glycerol 3-phosphate + H+ + Octadecanoate (n-C18:0)  (periplasm)
   Genes: WP_091843026.1

114. Phospholipase A1 (phosphatidylglycerol, n-C18:0) (periplasm) (PLIPA1G180pp)
   H2O + Phosphatidylglycerol (dioctadecanoyl, n-C18:0) -> 2-Acyl-sn-glycero-3-phosphoglycerol (n-C18:0) + H+ + Octadecanoate (n-C18:0)  (periplasm)

115. Cardiolipin synthase (periplasmic, n-C18:1) (CLPNS181pp)
   2 Phosphatidylglycerol (dioctadec-11-enoyl, n-C18:1) <-> Cardiolipin (tetraoctadec-11-enoyl, n-C18:1) + Glycerol  (periplasm)
   Genes: WP_091833022.1 or WP_091833639.1

116. Cardiolipin hydrolase (periplasm, n-C18:1) (CLPNH181pp)
   Cardiolipin (tetraoctadec-11-enoyl, n-C18:1) + H2O -> H+ + 1,2-dioctadec-11-enoyl-sn-glycerol 3-phosphate + Phosphatidylglycerol (dioctadec-11-enoyl, n-C18:1)  (periplasm)

117. Phospholipase A2 (phosphatidate, n-C18:1) (periplasm) (PLIPA2A181pp)
   H2O + 1,2-dioctadec-11-enoyl-sn-glycerol 3-phosphate -> 1-octadec-11-enoyl-sn-glycerol 3-phosphate + H+ + Octadecenoate (n-C18:1)  (periplasm)

118. Lysophospholipase L1 (2-acylglycerophosphotidate, n-C18:1) (periplasm) (LPLIPAL1A181pp)
   1-octadec-11-enoyl-sn-glycerol 3-phosphate + H2O -> Glycerol 3-phosphate + H+ + Octadecenoate (n-C18:1)  (periplasm)
   Genes: WP_091843026.1

119. Phospholipase A1 (phosphatidylglycerol, n-C18:1) (periplasm) (PLIPA1G181pp)
   H2O + Phosphatidylglycerol (dioctadec-11-enoyl, n-C18:1) -> 2-Acyl-sn-glycero-3-phosphoglycerol (n-C18:1) + H+ + Octadecenoate (n-C18:1)  (periplasm)

120. Phosphatidylglycerol phosphate phosphatase (periplasm, n-C14:0) (PGPP140pp)
   H2O + Phosphatidylglycerophosphate (ditetradecanoyl, n-C14:0) -> Phosphatidylglycerol (ditetradecanoyl, n-C14:0) + Phosphate  (periplasm)

121. Phosphatidylglycerol phosphate phosphatase (periplasm, n-C14:1) (PGPP141pp)
   H2O + Phosphatidylglycerophosphate (ditetradec-7-enoyl, n-C14:1) -> Phosphatidylglycerol (ditetradec-7-enoyl, n-C14:1) + Phosphate  (periplasm)

122. Phosphatidylglycerol phosphate phosphatase (periplasm, n-C16:0) (PGPP160pp), EC 3.1.3.27
   H2O + Phosphatidylglycerophosphate (dihexadecanoyl, n-C16:0) -> Phosphatidylglycerol (dihexadecanoyl, n-C16:0) + Phosphate  (periplasm)

123. Phosphatidylglycerol phosphate phosphatase (periplasm, n-C16:1) (PGPP161pp), EC 3.1.3.27
   H2O + Phosphatidylglycerophosphate (dihexadec-9-enoyl, n-C16:1) -> Phosphatidylglycerol (dihexadec-9-enoyl, n-C16:1) + Phosphate  (periplasm)

124. Phosphatidylglycerol phosphate phosphatase (periplasm, n-C18:0) (PGPP180pp), EC 3.1.3.27
   H2O + Phosphatidylglycerophosphate (dioctadecanoyl, n-C18:0) -> Phosphatidylglycerol (dioctadecanoyl, n-C18:0) + Phosphate  (periplasm)

125. Phosphatidylglycerol phosphate phosphatase (periplasm, n-C18:1) (PGPP181pp), EC 3.1.3.27
   H2O + Phosphatidylglycerophosphate (dioctadec-11-enoyl, n-C18:1) -> Phosphatidylglycerol (dioctadec-11-enoyl, n-C18:1) + Phosphate  (periplasm)

126. Phospholipase A1 (phosphatidylethanolamine, n-C12:0) (periplasm) (PLIPA1E120pp)
   H2O + Phosphatidylethanolamine (didodecanoyl, n-C12:0) -> 2-Acyl-sn-glycero-3-phosphoethanolamine (n-C12:0) + Dodecanoate (n-C12:0) + H+  (periplasm)

127. Phospholipase A1 (phosphatidylethanolamine, n-C14:0) (periplasm) (PLIPA1E140pp)
   H2O + Phosphatidylethanolamine (ditetradecanoyl, n-C14:0) -> 2-Acyl-sn-glycero-3-phosphoethanolamine (n-C14:0) + H+ + Tetradecanoate (n-C14:0)  (periplasm)

128. Phospholipase A1 (phosphatidylethanolamine, n-C14:1) (periplasm) (PLIPA1E141pp)
   H2O + Phosphatidylethanolamine (ditetradec-7-enoyl, n-C14:1) -> 2-Acyl-sn-glycero-3-phosphoethanolamine (n-C14:1) + H+ + Tetradecenoate (n-C14:1)  (periplasm)

129. Phospholipase A1 (phosphatidylethanolamine, n-C16:1) (periplasm) (PLIPA1E161pp)
   H2O + Phosphatidylethanolamine (dihexadec-9enoyl, n-C16:1) -> 2-Acyl-sn-glycero-3-phosphoethanolamine (n-C16:1) + H+ + Hexadecenoate (n-C16:1)  (periplasm)

130. Phospholipase A1 (phosphatidylethanolamine, n-C18:1) (periplasm) (PLIPA1E181pp)
   H2O + Phosphatidylethanolamine (dioctadec-11-enoyl, n-C18:1) -> 2-Acyl-sn-glycero-3-phosphoethanolamine (n-C18:1) + H+ + Octadecenoate (n-C18:1)  (periplasm)

131. Phospholipase A2 (phosphatidylethanolamine, n-C16:0) (periplasm) (PLIPA2E160pp)
   H2O + Phosphatidylethanolamine (dihexadecanoyl, n-C16:0) -> 1-Acyl-sn-glycero-3-phosphoethanolamine (n-C16:0) + H+ + Hexadecanoate (n-C16:0)  (periplasm)

132. Lysophospholipase L1 (2-acylglycerophosphoethanolamine, n-C16:0) (periplasm) (LPLIPAL1E160pp)
   1-Acyl-sn-glycero-3-phosphoethanolamine (n-C16:0) + H2O -> Sn-Glycero-3-phosphoethanolamine + H+ + Hexadecanoate (n-C16:0)  (periplasm)
   Genes: WP_091843026.1

133. Phospholipase A2 (phosphatidylethanolamine, n-C18:0) (periplasm) (PLIPA2E180pp)
   H2O + Phosphatidylethanolamine (dioctadecanoyl, n-C18:0) -> 1-Acyl-sn-glycero-3-phosphoethanolamine (n-C18:0) + H+ + Octadecanoate (n-C18:0)  (periplasm)

134. Lysophospholipase L1 (2-acylglycerophosphoethanolamine, n-C18:0) (periplasm) (LPLIPAL1E180pp)
   1-Acyl-sn-glycero-3-phosphoethanolamine (n-C18:0) + H2O -> Sn-Glycero-3-phosphoethanolamine + H+ + Octadecanoate (n-C18:0)  (periplasm)
   Genes: WP_091843026.1